Adenosylcobalamin biosynthesis in Fluviicola taffensis DSM 16823

Class: Cofactor biosynthesis. Proteins placed by automatic annotation (unreviewed entries).

Sub-pathway: adenosylcobalamin from cob(II)yrinate a,c-diamide
Step 2 of 7: corrinoid adenosyltransferase (EC 2.5.1.17). Genes: Fluta_0132 (F2IB59)
  2 cob(II)alamin + reduced [electron-transfer flavoprotein] + 2 ATP = 2 adenosylcob(III)alamin + 2 triphosphate + oxidized [electron-transfer flavoprotein] + 3 H(+) [RHEA:28671]
  2 cob(II)yrinate a,c diamide + reduced [electron-transfer flavoprotein] + 2 ATP = 2 adenosylcob(III)yrinate a,c-diamide + 2 triphosphate + oxidized [electron-transfer flavoprotein] + 3 H(+) [RHEA:11528]
